Isopentenyl diphosphate biosynthesis via DXP pathway in Candidatus Termititenax persephonae

Class: Isoprenoid biosynthesis. Proteins placed by automatic annotation (unreviewed entries).

Sub-pathway: isopentenyl diphosphate from 1-deoxy-D-xylulose 5-phosphate
Step 1 of 6: 1-deoxy-D-xylulose-5-phosphate reductoisomerase (EC 1.1.1.267). Genes: dxr (NO2_1065, A0A388TI09)
  2-C-methyl-D-erythritol 4-phosphate + NADP(+) = 1-deoxy-D-xylulose 5-phosphate + NADPH + H(+) [RHEA:13717]
Step 2 of 6: 2-C-methyl-D-erythritol 4-phosphate cytidylyltransferase (EC 2.7.7.60). Genes: ispD (NO2_0009, A0A388TE71)
  2-C-methyl-D-erythritol 4-phosphate + CTP + H(+) = 4-CDP-2-C-methyl-D-erythritol + diphosphate [RHEA:13429]
Step 3 of 6: 4-(cytidine 5'-diphospho)-2-C-methyl-D-erythritol kinase (EC 2.7.1.148). Genes: ispE (NO2_1394, A0A388TIA1)
  4-CDP-2-C-methyl-D-erythritol + ATP = 4-CDP-2-C-methyl-D-erythritol 2-phosphate + ADP + H(+) [RHEA:18437]
Step 4 of 6: 2-C-methyl-D-erythritol 2,4-cyclodiphosphate synthase (EC 4.6.1.12). Genes: ispF (NO2_1134, A0A388THJ6)
  4-CDP-2-C-methyl-D-erythritol 2-phosphate = 2-C-methyl-D-erythritol 2,4-cyclic diphosphate + CMP [RHEA:23864]
Step 5 of 6: (E)-4-hydroxy-3-methylbut-2-enyl-diphosphate synthase (flavodoxin) (EC 1.17.7.3). Genes: ispG (NO2_1044, A0A388THA4)
  (2E)-4-hydroxy-3-methylbut-2-enyl diphosphate + oxidized [flavodoxin] + H2O + 2 H(+) = 2-C-methyl-D-erythritol 2,4-cyclic diphosphate + reduced [flavodoxin] [RHEA:43604]
Step 6 of 6: 4-hydroxy-3-methylbut-2-enyl diphosphate reductase (EC 1.17.7.4). Genes: ispH (NO2_1185, A0A388TID7)
  isopentenyl diphosphate + 2 oxidized [2Fe-2S]-[ferredoxin] + H2O = (2E)-4-hydroxy-3-methylbut-2-enyl diphosphate + 2 reduced [2Fe-2S]-[ferredoxin] + 2 H(+) [RHEA:24488]
  dimethylallyl diphosphate + 2 oxidized [2Fe-2S]-[ferredoxin] + H2O = (2E)-4-hydroxy-3-methylbut-2-enyl diphosphate + 2 reduced [2Fe-2S]-[ferredoxin] + 2 H(+) [RHEA:24825]
